RNA polymerase - Drosophila sechellia
KEGG pathway dse03020
Organism: Drosophila sechellia (Eukaryotes > Animals > Insects > Diptera)
Projected from a reference pathway through KEGG orthologs, so not all of it need apply to this organism.
Class: Genetic Information Processing > Transcription

[Genes]
- Polr2B (6606436): DNA-directed RNA polymerase II subunit RPB2 [K03010; EC 2.7.7.6]
- Polr2A (6619875): DNA-directed RNA polymerase II subunit RPB1 [K03006; EC 2.7.7.6]
- Polr2C (6611208): DNA-directed RNA polymerase II subunit RPB3 [K03011]
- Polr2J (6614475): DNA-directed RNA polymerase II subunit RPB11 [K03008]
- Polr2G (6606308): DNA-directed RNA polymerase II subunit RPB7 [K03015]
- Polr2I (6606411): DNA-directed RNA polymerase II subunit RPB9 [K03017]
- Polr2M (116801461): uncharacterized protein LOC116801461 [K21987]
- Polr3B (6608749): DNA-directed RNA polymerase III subunit RPC2 [K03021; EC 2.7.7.6]
- Polr3A (6619974): DNA-directed RNA polymerase III subunit RPC1 [K03018; EC 2.7.7.6]
- Polr1D (6614656): probable DNA-directed RNA polymerases I and III subunit RPAC2 [K03020]
- Polr1C (6613412): DNA-directed RNA polymerases I and III subunit RPAC1 [K03027]
- Polr3C (6606652): DNA-directed RNA polymerase III subunit RPC3 [K03023]
- Polr3D (6618287): DNA-directed RNA polymerase III subunit RPC4 [K03026]
- Polr3E (6616391): DNA-directed RNA polymerase III subunit RPC5 [K14721]
- Polr3F (6607406): probable DNA-directed RNA polymerase III subunit RPC6 [K03025]
- Polr3G (6606080): DNA-directed RNA polymerase III subunit RPC7-like [K03024]
- Polr3H (6605311): DNA-directed RNA polymerase III subunit RPC8 [K03022]
- Polr3I (6618007): DNA-directed RNA polymerase III subunit RPC9 [K25304]
- Polr3K (6610107): DNA-directed RNA polymerase III subunit RPC10 [K03019]
- Polr1B (6617247): DNA-directed RNA polymerase I subunit RPA2 [K03002; EC 2.7.7.6]
- Polr1A (6609162): DNA-directed RNA polymerase I subunit RPA1 [K02999; EC 2.7.7.6]
- Polr1H (6607333): DNA-directed RNA polymerase I subunit RPA12 [K03000]
- Polr1F (6611457): DNA-directed RNA polymerase I subunit RPA43 [K03004]
- Polr1E (6616618): uncharacterized protein LOC6616618 [K03005]
- Polr2E (6608582): DNA-directed RNA polymerases I, II, and III subunit RPABC1 [K03013]
- Polr2F (6613933): DNA-directed RNA polymerases I, II, and III subunit RPABC2 [K03014]
- Polr2H (6616497): DNA-directed RNA polymerases I, II, and III subunit RPABC3 [K03016]
- Polr2K (6609247): DNA-directed RNA polymerases I, II, and III subunit RPABC4 [K03009]
- Polr2L (6607789): DNA-directed RNA polymerases I, II, and III subunit RPABC5 [K03007]
